MapMan bin: Protein modification > acetylation > N-terminal acetylase (NAA60)
Species: Coffea canephora
Database: MapMan bin assignment (PLAZA 5.0)
Identifier: 18.2.7
Parent bin: Protein modification > acetylation

Genes assigned to this bin (1):
- Cc02_g00190
